Organism: Pisum sativum
Source: MapMan bin assignment (PLAZA 5.0)

Genes assigned to this bin (2):
- Psat2g049560
- Psat5g147120

MapMan bin: Protein biosynthesis > translation initiation > Pre-Initiation Complex (PIC) module > eIF2 Met-tRNA binding factor activity > eIF2 Met-tRNA binding factor complex > component eIF2-beta
Identifier: 17.4.1.2.1.2
Parent bin: Protein biosynthesis > translation initiation > Pre-Initiation Complex (PIC) module > eIF2 Met-tRNA binding factor activity > eIF2 Met-tRNA binding factor complex
